Spermidine biosynthesis in Gordonia aichiensis NBRC 108223

Class: Amine and polyamine biosynthesis. Proteins placed by automatic annotation (unreviewed entries).

Sub-pathway: spermidine from putrescine
Step 1 of 1: spermidine synthase (EC 2.5.1.16). Genes: speE (GOACH_04_02290, L7KJD6)
  S-adenosyl 3-(methylsulfanyl)propylamine + putrescine = S-methyl-5'-thioadenosine + spermidine + H(+) [RHEA:12721]
